Acetyl-CoA biosynthesis in Chitinophaga costaii

Class: Metabolic intermediate biosynthesis. Proteins placed by automatic annotation (unreviewed entries).

Sub-pathway: acetyl-CoA from acetate
Step 1 of 2: acetate kinase (EC 2.7.2.1). Genes: ackA (GA0116948_108103, A0A1C4EH41)
  acetate + ATP = acetyl phosphate + ADP [RHEA:11352]
Step 2 of 2: phosphate acetyltransferase (EC 2.3.1.8). Genes: GA0116948_108102 (A0A1C4EGU1)
  acetyl-CoA + phosphate = acetyl phosphate + CoA [RHEA:19521]
